Taurine and hypotaurine metabolism - Acholeplasma hippikon
KEGG pathway ahk00430
Organism: Acholeplasma hippikon (Prokaryotes > Bacteria > Mycoplasmatota > Acholeplasma)
The steps and any description are KEGG's general ones. This genome's genes are matched to them by orthology.
Only part of this genome's gene assignments is listed here.
Class: Metabolism > Metabolism of other amino acids

[Phosphate acetyltransferase-acetate kinase pathway, acetyl-CoA => acetate (module M00579, complete in this genome)]
1) Acetyl-CoA <=> Acetyl phosphate. Acetyl-CoA + Orthophosphate <=> CoA + Acetyl phosphate (R00230, EC 2.3.1.8). Catalysed by putative phosphotransacetylase: pduL (NCTC10172_01071).
2) Acetyl phosphate <=> Acetate. ATP + Acetate <=> ADP + Acetyl phosphate (R00315, EC 2.7.2.1). Catalysed by acetate kinase: ackA_1 (NCTC10172_00242), ackA_2 (NCTC10172_00731).

[Further reactions]
- L-Alanine <=> Pyruvate. L-Alanine + NAD+ + H2O <=> Pyruvate + Ammonia + NADH + H+ (R00396, EC 1.4.1.1). Catalysed by alanine dehydrogenase: ald2 (NCTC10172_01337).

[Modules complete in this genome]
- Phosphate acetyltransferase-acetate kinase pathway, acetyl-CoA => acetate (M00579)
